Organism: Paenibacillus curdlanolyticus YK9. Proteins placed by automatic annotation (unreviewed entries).

Sub-pathway: D-fructose 6-phosphate from N-acetylneuraminate
Step 3 of 5: N-acylglucosamine-6-phosphate 2-epimerase (EC 5.1.3.9). Genes: nanE (PaecuDRAFT_4227, E0IEY6)
  an N-acyl-D-glucosamine 6-phosphate = an N-acyl-D-mannosamine 6-phosphate [RHEA:23932]
Step 5 of 5: glucosamine-6-phosphate deaminase (EC 3.5.99.6). Genes: nagB (PaecuDRAFT_3770, E0IDM9)
  alpha-D-glucosamine 6-phosphate + H2O = beta-D-fructose 6-phosphate + NH4(+) [RHEA:12172]

Pathway: N-acetylneuraminate degradation (amino-sugar metabolism) in Paenibacillus curdlanolyticus YK9.
